Proline degradation in Rosistilla oblonga CA51

Genome GCF_007751715.1 (Planctomycetota); 2 of 2 orthologous groups present.

- AdhE, Succinate-semialdehyde dehydrogenase (COG1012; EC 1.2.1.16): CA51_RS00400 (WP_145117182.1, 456 aa), CA51_RS03585 (WP_231745980.1, 499 aa), CA51_RS05265 (WP_145118459.1, 496 aa), CA51_RS16700 (WP_197451244.1, 490 aa), CA51_RS16745 (WP_145122377.1, 514 aa), CA51_RS16770 (WP_145122381.1, 480 aa), CA51_RS17370 (WP_145122489.1, 482 aa), CA51_RS18925 (WP_145122766.1, 489 aa), CA51_RS22865 (WP_145123458.1, 533 aa), CA51_RS23755 (WP_231745865.1, 1242 aa)
- PutA, Proline dehydrogenase (COG0506; EC 1.5.5.2): CA51_RS23755 (WP_231745865.1, 1242 aa)
